EMBL GEMs Amycolatopsis benzoatilytica AK 16 65: Pentose and glucuronate interconversions
Organism: Amycolatopsis benzoatilytica AK 16 65
3 reactions and 3 genes.
The model file names no subsystems; reactions are grouped by the subsystem or pathway that their identifiers have in BiGG, VMH, KEGG or MetaCyc, so a group may be only a fragment of its pathway.

1. Ribitol transport in via proton symporter (Rbtt2)
   H+ [extracellular space] + Ribitol [extracellular space] → H+ [cytosol] + Ribitol [cytosol]
   Genes: WP_034289763.1

2. Ribitol dehydrogenase (RBTDG), EC 1.1.1.56
   NAD+ + Ribitol ⇌ H+ + NADH + D-Ribulose  (cytosol)
   Genes: WP_020663927.1

3. RBK Dr (RBK_Dr), EC 2.7.1.16, 2.7.1.47
   ATP + D-Ribulose → ADP + H+ + D-Ribulose 5-phosphate  (cytosol)
   Genes: WP_020661540.1